CTP biosynthesis via de novo pathway in Georgenia subflava

Class: Pyrimidine metabolism. Proteins placed by automatic annotation (unreviewed entries).

Sub-pathway: UDP from UMP (UMPK route)
Step 1 of 1: UMP kinase (EC 2.7.4.22). Genes: pyrH (GB881_14285, A0A6N7EJ53)
  UMP + ATP = UDP + ADP [RHEA:24400]

Sub-pathway: CTP from UDP
Step 2 of 2: CTP synthase (glutamine hydrolyzing) (EC 6.3.4.2). Genes: pyrG (GB881_01875, A0A6N7ECI7)
  UTP + L-glutamine + ATP + H2O = CTP + L-glutamate + ADP + phosphate + 2 H(+) [RHEA:26426]
  L-glutamine + H2O = L-glutamate + NH4(+) [RHEA:15889]
  UTP + NH4(+) + ATP = CTP + ADP + phosphate + 2 H(+) [RHEA:16597]
